A KEGG organism pathway
Organism: Mycolicibacterium helvum (Prokaryotes > Bacteria > Actinomycetota > Mycolicibacterium)
Projected from a reference pathway through KEGG orthologs, so not all of it need apply to this organism.

## Reactions
* (6Z,9Z,12Z,15Z,18Z,21Z)-Tetracosahexaenoyl-CoA => (2E,6Z,9Z,12Z,15Z,18Z,21Z)-Tetracosaheptaenoyl-CoA. (6Z,9Z,12Z,15Z,18Z,21Z)-Tetracosahexaenoyl-CoA + Oxygen <=> (2E,6Z,9Z,12Z,15Z,18Z,21Z)-Tetracosaheptaenoyl-CoA + Hydrogen peroxide (R07934, EC 1.3.3.6). Catalysed by acyl-CoA oxidase: MHEL_00790.
* (6Z,9Z,12Z,15Z,18Z)-Tetracosapentaenoyl-CoA => (2E,6Z,9Z,12Z,15Z,18Z)-Tetracosahexaenoyl-CoA. (6Z,9Z,12Z,15Z,18Z)-Tetracosapentaenoyl-CoA + Oxygen <=> (2E,6Z,9Z,12Z,15Z,18Z)-Tetracosahexaenoyl-CoA + Hydrogen peroxide (R07950, EC 1.3.3.6). Catalysed by acyl-CoA oxidase: MHEL_00790.
* Palmitoyl-CoA => Hexadecanoic acid. Palmitoyl-CoA + H2O <=> CoA + Hexadecanoic acid (R01274, EC 3.1.2.20). Catalysed by acyl-CoA thioesterase II: MHEL_20720, tesB (MHEL_46530), MHEL_51470, MHEL_56220.
* Octadecanoyl-[acyl-carrier protein] => Oleoyl-[acyl-carrier protein]. Octadecanoyl-[acyl-carrier protein] + 2 Reduced ferredoxin + Oxygen + 2 H+ <=> Oleoyl-[acyl-carrier protein] + 2 Oxidized ferredoxin + 2 H2O (R03370, EC 1.14.19.2). Catalysed by acyl-[acyl-carrier protein] desaturase: MHEL_00590, MHEL_17180, MHEL_29560; acyl-[acyl-carrier protein] desaturase: MHEL_10220.
* Links Stearoyl-CoA and Oleoyl-CoA. Stearoyl-CoA + NADPH + H+ + Oxygen <=> Oleoyl-CoA + NADP+ + 2 H2O (R12048, EC 1.14.19.-). Catalysed by NADPH-dependent stearoyl-CoA 9-desaturase: MHEL_13210, MHEL_20510, MHEL_36720; stearoyl-CoA 9-desaturase NADPH oxidoreductase: MHEL_20520, MHEL_36710.

This pathway is Biosynthesis of unsaturated fatty acids - Mycolicibacterium helvum.
KEGG pathway mhev01040
Class: Metabolism > Lipid metabolism
